EMBL GEMs Terriglobus saanensis SP1PR4: Nucleotide Salvage Pathway
Organism: Terriglobus saanensis SP1PR4
85 reactions and 58 genes.
The model file names no subsystems; reactions are grouped by the subsystem or pathway that their identifiers have in BiGG, VMH, KEGG or MetaCyc, so a group may be only a fragment of its pathway.

1. Adenosine deaminase (ADA), EC 3.5.4.4
   Adenosine + H+ + H2O → Inosine + Ammonium  (cytosol)
   Genes: WP_013570202.1 or WP_013570259.1

2. Purine-nucleoside phosphorylase (Inosine) (PUNP5), EC 2.4.2.15
   Inosine + Phosphate ⇌ Hypoxanthine + Alpha-D-Ribose 1-phosphate  (cytosol)
   Genes: WP_013567215.1

3. Hypoxanthine dehydrogenase (HXAND), EC 1.17.1.4
   H2O + Hypoxanthine + NAD+ → H+ + NADH + Xanthine  (cytosol)
   Genes: WP_013568847.1 or WP_013570124.1 or WP_013570125.1

4. Purine-nucleoside phosphorylase (Xanthosine) (PUNP7), EC 2.4.2.1
   Phosphate + Xanthosine ⇌ Alpha-D-Ribose 1-phosphate + Xanthine  (cytosol)
   Genes: WP_013567215.1

5. Purine-nucleoside phosphorylase (Adenosine) (PUNP1), EC 2.4.2.1
   Adenosine + Phosphate ⇌ Adenine + Alpha-D-Ribose 1-phosphate  (cytosol)
   Genes: WP_013567215.1

6. Adenine deaminase (ADD), EC 3.5.4.2
   Adenine + H+ + H2O → Hypoxanthine + Ammonium  (cytosol)
   Genes: WP_013566808.1

7. Hypoxanthine phosphoribosyltransferase (Hypoxanthine) (HXPRT), EC 2.4.2.8
   Hypoxanthine + 5-Phospho-alpha-D-ribose 1-diphosphate → IMP + Diphosphate  (cytosol)
   Genes: WP_013568420.1

8. Purine-nucleoside phosphorylase (Deoxyinosine) (PUNP6), EC 2.4.2.4
   Deoxyinosine + Phosphate ⇌ 2-Deoxy-D-ribose 1-phosphate + Hypoxanthine  (cytosol)
   Genes: WP_013567215.1

9. Deoxyuridine phosphorylase (DURIPP), EC 2.4.2.4
   Deoxyuridine + Phosphate ⇌ 2-Deoxy-D-ribose 1-phosphate + Uracil  (cytosol)
   Genes: WP_013567215.1 or WP_013567225.1

10. Purine-nucleoside phosphorylase (Deoxyadenosine) (PUNP2), EC 2.4.2.1
   Deoxyadenosine + Phosphate ⇌ 2-Deoxy-D-ribose 1-phosphate + Adenine  (cytosol)
   Genes: WP_013567215.1

11. Purine-nucleoside phosphorylase (Deoxyguanosine) (PUNP4), EC 2.4.2.4
   Deoxyguanosine + Phosphate ⇌ 2-Deoxy-D-ribose 1-phosphate + Guanine  (cytosol)
   Genes: WP_013567215.1

12. Thymidine phosphorylase (TMDPP), EC 2.4.2.4
   Phosphate + Thymidine ⇌ 2-Deoxy-D-ribose 1-phosphate + Thymine  (cytosol)
   Genes: WP_013567225.1

13. Guanine deaminase (GUAD), EC 3.5.4.3
   Guanine + H+ + H2O → Ammonium + Xanthine  (cytosol)
   Genes: WP_013569130.1 or WP_013569959.1

14. Xanthine dehydrogenase (XAND), EC 1.17.1.4
   H2O + NAD+ + Xanthine → H+ + NADH + Urate  (cytosol)
   Genes: WP_013568847.1 or WP_013570124.1 or WP_013570125.1

15. Guanine phosphoribosyltransferase (GUAPRT), EC 2.4.2.8
   Guanine + 5-Phospho-alpha-D-ribose 1-diphosphate → GMP + Diphosphate  (cytosol)
   Genes: WP_013568420.1

16. Guanylate kinase (GMP:ATP) (GK1), EC 2.7.4.8
   ATP + GMP ⇌ ADP + GDP  (cytosol)
   Genes: WP_013567865.1

17. Purine-nucleoside phosphorylase (Guanosine) (PUNP3), EC 2.4.2.15
   Guanosine + Phosphate ⇌ Guanine + Alpha-D-Ribose 1-phosphate  (cytosol)
   Genes: WP_013567215.1

18. Pyrimidine-nucleoside phosphorylase (uracil) (PYNP2r), EC 2.4.2.3
   Phosphate + Uridine ⇌ Alpha-D-Ribose 1-phosphate + Uracil  (cytosol)
   Genes: WP_013567225.1

19. Dihydrouracil dehydrogenase (NAD) (DURADx), EC 1.3.1.1
   5,6-dihydrouracil + NAD+ ⇌ H+ + NADH + Uracil  (cytosol)

20. Uracil phosphoribosyltransferase (UPPRT), EC 2.4.2.9
   5-Phospho-alpha-D-ribose 1-diphosphate + Uracil → Diphosphate + UMP  (cytosol)
   Genes: WP_013566849.1

21. 5'-nucleotidase (UMP) (NTD2), EC 3.1.3.5
   H2O + UMP → Phosphate + Uridine  (cytosol)
   Genes: WP_013568435.1

22. Uridine kinase  ATPUridine (URIK1), EC 2.7.1.48
   ATP + Uridine → ADP + H+ + UMP  (cytosol)
   Genes: WP_013567216.1

23. UMP kinase (UMPK), EC 2.7.4.4
   ATP + UMP ⇌ ADP + UDP  (cytosol)
   Genes: WP_013567189.1 or WP_013568845.1 or WP_041586125.1 or WP_049780861.1

24. Uridine kinase (GTP:Uridine) (URIK2), EC 2.7.1.48
   GTP + Uridine → GDP + H+ + UMP  (cytosol)
   Genes: WP_013567216.1

25. Adenine phosphoribosyltransferase (ADPT), EC 2.4.2.8
   Adenine + 5-Phospho-alpha-D-ribose 1-diphosphate → AMP + Diphosphate  (cytosol)
   Genes: WP_013567811.1

26. Adenylate kinase (ADK1), EC 2.7.4.3
   AMP + ATP ⇌ 2 ADP  (cytosol)
   Genes: WP_013569702.1

27. Adentylate kinase (GTP) (ADK3), EC 2.7.4.4
   AMP + GTP ⇌ ADP + GDP  (cytosol)
   Genes: WP_013569702.1

28. Adenylate cyclase (ADNCYC), EC 4.6.1.1
   ATP → CAMP + Diphosphate  (cytosol)

29. 3',5'-cyclic-nucleotide phosphodiesterase (PDE1), EC 3.1.4.53
   CAMP + H2O → AMP + H+  (cytosol)
   Genes: WP_013569362.1 or WP_013569679.1 or WP_013570135.1

30. Adenosine kinase (ADNK1), EC 2.7.1.74
   Adenosine + ATP → ADP + AMP + H+  (cytosol)
   Genes: WP_013567278.1 or WP_013569702.1

31. Ap4A synthetase (AP4AS), EC 2.7.7
   2 ATP + H+ → P1,P4-Bis(5'-adenosyl) tetraphosphate + Diphosphate  (cytosol)
   Genes: WP_083811994.1

32. Ap4A hydrolase (AP4AH), EC 3.6.1.41
   P1,P4-Bis(5'-adenosyl) tetraphosphate + H2O → 2 ADP + 2 H+  (cytosol)

33. ATP amine hydrolysis (spontaneous) (ATPHs), EC 3.5.4.18
   ATP + H+ + H2O → ITP + Ammonium  (cytosol)
   Genes: none (spontaneous)

34. Adentylate kinase (ITP) (ADK4)
   AMP + ITP ⇌ ADP + IDP  (cytosol)
   Genes: WP_013569702.1

35. Nucleoside triphosphate pyrophosphorylase (itp) (NTPP9), EC 3.6.1.8
   H2O + ITP → H+ + IMP + Diphosphate  (cytosol)
   Genes: WP_013567579.1

36. Cytosine deaminase (CSND), EC 3.5.4.1
   Cytosine + H+ + H2O → Ammonium + Uracil  (cytosol)
   Genes: WP_013568325.1

37. Cytidine deaminase (CYTD), EC 3.5.4.5
   Cytidine + H+ + H2O → Ammonium + Uridine  (cytosol)
   Genes: WP_013567226.1

38. ATP:cytidine 5'-phosphotransferase (CYTDK1), EC 2.7.1.48
   ATP + Cytidine → ADP + CMP + H+  (cytosol)
   Genes: WP_013567216.1

39. Cytidine kinase (GTP) (CYTDK2), EC 2.7.1.48
   Cytidine + GTP → CMP + GDP + H+  (cytosol)
   Genes: WP_013567216.1

40. Cytidylate kinase (CMP) (CYTK1), EC 2.7.4.25
   ATP + CMP ⇌ ADP + CDP  (cytosol)
   Genes: WP_013567189.1

41. Nucleoside-diphosphate kinase (ATP:CDP) (NDPK3), EC 2.7.4.6
   ATP + CDP ⇌ ADP + CTP  (cytosol)
   Genes: WP_013569639.1

42. Nucleoside triphosphate pyrophosphorylase (ctp) (NTPP4), EC 3.6.1.8
   CTP + H2O → CMP + H+ + Diphosphate  (cytosol)
   Genes: WP_013567966.1 or WP_013569084.1

43. Ribonucleoside triphosphate reductase  CTP (RNTR3), EC 1.17.4.2
   CTP + Reduced thioredoxin → DCTP + H2O + Oxidized thioredoxin  (cytosol)
   Genes: WP_013567621.1

44. DCTP deaminase (DCTPD), EC 3.5.4.13
   DCTP + H+ + H2O → DUTP + Ammonium  (cytosol)
   Genes: WP_013567870.1

45. DUTP diphosphatase (DUTPDP), EC 3.6.1.23
   DUTP + H2O → DUMP + H+ + Diphosphate  (cytosol)
   Genes: WP_013567966.1 or WP_013570287.1

46. 5'-nucleotidase (dUMP) (NTD1), EC 3.1.3.89
   DUMP + H2O → Deoxyuridine + Phosphate  (cytosol)
   Genes: WP_013568435.1

47. Deoxyuridine kinase (ATP:Deoxyuridine) (DURIK1), EC 2.7.1.21
   ATP + Deoxyuridine → ADP + DUMP + H+  (cytosol)
   Genes: WP_013569633.1

48. Thymidylate synthase (TMDS), EC 2.1.1.45
   DUMP + 5,10-Methylenetetrahydrofolate → 7,8-Dihydrofolate + DTMP  (cytosol)
   Genes: WP_013569255.1

49. DTMP kinase (DTMPK), EC 2.7.4.9
   ATP + DTMP ⇌ ADP + DTDP  (cytosol)
   Genes: WP_013568456.1

50. Nucleoside-diphosphate kinase (ATP:dTDP) (NDPK4), EC 2.7.4.6
   ATP + DTDP ⇌ ADP + DTTP  (cytosol)
   Genes: WP_013569639.1

51. Nucleoside triphosphate pyrophosphorylase (dttp) (NTPP7), EC 3.6.1.19
   DTTP + H2O → DTMP + H+ + Diphosphate  (cytosol)
   Genes: WP_013567966.1

52. 5'-nucleotidase (dTMP) (NTD5), EC 3.1.3.89
   DTMP + H2O → Phosphate + Thymidine  (cytosol)
   Genes: WP_013568435.1

53. Thymidine kinase (ATP:thymidine) (TMDK1), EC 2.7.1.21
   ATP + Thymidine → ADP + DTMP + H+  (cytosol)
   Genes: WP_013569633.1

54. Uridylate kinase (dUMP) (URIDK2r), EC 2.7.4.9
   ATP + DUMP ⇌ ADP + DUDP  (cytosol)
   Genes: WP_013567189.1 or WP_013568845.1 or WP_041586125.1

55. Nucleoside-diphosphate kinase (ATP:dUDP) (NDPK6), EC 2.7.4.6
   ATP + DUDP ⇌ ADP + DUTP  (cytosol)
   Genes: WP_013569639.1

56. Nucleoside-diphosphate kinase (ATP:dCDP) (NDPK7), EC 2.7.4.6
   ATP + DCDP ⇌ ADP + DCTP  (cytosol)
   Genes: WP_013569639.1

57. Nucleoside triphosphate pyrophosphorylase (dctp) (NTPP3), EC 3.6.1.65
   DCTP + H2O → DCMP + H+ + Diphosphate  (cytosol)
   Genes: WP_013567966.1 or WP_013569084.1

58. Cytidylate kinase (dCMP) (CYTK2), EC 2.7.4.25
   ATP + DCMP ⇌ ADP + DCDP  (cytosol)
   Genes: WP_013567189.1

59. Ribonucleoside-diphosphate reductase (CDP) (RNDR3), EC 1.17.4.1
   CDP + Reduced thioredoxin → DCDP + H2O + Oxidized thioredoxin  (cytosol)
   Genes: WP_013569082.1 or WP_013569256.1 or (WP_013567234.1 and WP_013568603.1 and WP_013568604.1)

60. Deoxyadenosine deaminase (DADA), EC 3.5.4.4
   Deoxyadenosine + H+ + H2O → Deoxyinosine + Ammonium  (cytosol)
   Genes: WP_013570202.1 or WP_013570259.1

61. Deoxycytidine deaminase (DCYTD), EC 3.5.4.5
   Deoxycytidine + H+ + H2O → Deoxyuridine + Ammonium  (cytosol)
   Genes: WP_013567226.1

62. Diguanylate cyclase (DGUNC)
   2 GTP → 2 Diphosphate + Cyclic diguanosine monophosphate  (cytosol)
   Genes: WP_013566872.1 or WP_013567184.1 or WP_013567823.1 or WP_013568521.1 or WP_013568623.1 or WP_013568719.1 or WP_013569176.1 or WP_013569189.1 or WP_013569679.1 or WP_013569778.1 or WP_013570669.1 or WP_049780756.1 or WP_083811892.1 or WP_083811992.1

63. GTP amine hydrolysis (spontaneous) (GTPHs)
   GTP + H+ + H2O → Ammonium + XTP  (cytosol)
   Genes: none (spontaneous)

64. Nucleoside triphosphate pyrophosphorylase (xtp) (NTPP11), EC 3.6.1.66
   H2O + XTP → H+ + Diphosphate + Xanthosine 5'-phosphate  (cytosol)
   Genes: WP_013567579.1

65. Linear diguanylate phosphodiesterase (LDGUNPD)
   H2O + 5-Phosphoguanylyl(3->5)guanosine → 2 GMP + H+  (cytosol)

66. Nucleoside-diphosphate kinase (ATP:GDP) (NDPK1), EC 2.7.4.6
   ATP + GDP ⇌ ADP + GTP  (cytosol)
   Genes: WP_013569639.1

67. Nucleoside-diphosphate kinase (ATP:UDP) (NDPK2), EC 2.7.4.6
   ATP + UDP ⇌ ADP + UTP  (cytosol)
   Genes: WP_013569639.1

68. Nucleoside triphosphate pyrophosphorylase (utp) (NTPP8), EC 3.6.1.8
   H2O + UTP → H+ + Diphosphate + UMP  (cytosol)
   Genes: WP_013567966.1

69. Ribonucleoside triphosphate reductase  UTP (RNTR4), EC 1.17.4.2
   Reduced thioredoxin + UTP → DUTP + H2O + Oxidized thioredoxin  (cytosol)
   Genes: WP_013567621.1

70. Nicotinate-nucleotide adenylyltransferase (NNATr), EC 2.7.7.18
   ATP + H+ + Nicotinate D-ribonucleotide ⇌ Deamino-NAD+ + Diphosphate  (cytosol)
   Genes: WP_013570574.1

71. Nucleoside triphosphate pyrophosphorylase (gtp) (NTPP2), EC 3.6.1.8
   GTP + H2O → GMP + H+ + Diphosphate  (cytosol)
   Genes: WP_013567966.1 or WP_013569084.1

72. Nucleoside triphosphate pyrophosphorylase (atp) (NTPP6), EC 3.6.1.8
   ATP + H2O → AMP + H+ + Diphosphate  (cytosol)
   Genes: WP_013567966.1

73. Ribonucleoside-diphosphate reductase (ADP) (RNDR1), EC 1.17.4.1
   ADP + Reduced thioredoxin → DADP + H2O + Oxidized thioredoxin  (cytosol)
   Genes: WP_013569082.1 or WP_013569256.1 or (WP_013567234.1 and WP_013568603.1 and WP_013568604.1)

74. Deoxyadenylate kinase (DADK), EC 2.7.4.3
   ATP + DAMP ⇌ ADP + DADP  (cytosol)
   Genes: WP_013569702.1

75. Nucleoside-diphosphate kinase (ATP:dADP) (NDPK8), EC 2.7.4.6
   ATP + DADP ⇌ ADP + DATP  (cytosol)
   Genes: WP_013569639.1

76. Nucleoside triphosphate pyrophosphorylase (datp) (NTPP5), EC 3.6.1.19
   DATP + H2O → DAMP + H+ + Diphosphate  (cytosol)
   Genes: WP_013567966.1

77. Ribonucleoside-diphosphate reductase (GDP) (RNDR2), EC 1.17.4.1
   GDP + Reduced thioredoxin → DGDP + H2O + Oxidized thioredoxin  (cytosol)
   Genes: WP_013569082.1 or WP_013569256.1 or (WP_013567234.1 and WP_013568603.1 and WP_013568604.1)

78. Deoxyguanylate kinase (dGMP:ATP) (DGK1), EC 2.7.4.8
   ATP + DGMP ⇌ ADP + DGDP  (cytosol)
   Genes: WP_013567865.1

79. Nucleoside-diphosphate kinase (ATP:dGDP) (NDPK5), EC 2.7.4.6
   ATP + DGDP ⇌ ADP + DGTP  (cytosol)
   Genes: WP_013569639.1

80. Nucleoside triphosphate pyrophosphorylase (dgtp) (NTPP1), EC 3.6.1.19
   DGTP + H2O → DGMP + H+ + Diphosphate  (cytosol)
   Genes: WP_013567966.1 or WP_013569084.1

81. Nucleoside triphosphate tripolyhydrolase (NTPTP1), EC 3.1.5.1
   DGTP + H2O → Deoxyguanosine + Inorganic triphosphate  (cytosol)
   Genes: WP_013567522.1

82. Ribonucleoside-diphosphate reductase (UDP) (RNDR4), EC 1.17.4.1
   Reduced thioredoxin + UDP → DUDP + H2O + Oxidized thioredoxin  (cytosol)
   Genes: WP_013569082.1 or WP_013569256.1 or (WP_013567234.1 and WP_013568603.1 and WP_013568604.1)

83. Ribonucleoside triphosphate reductase  ATP (RNTR1), EC 1.17.4.2
   ATP + Reduced thioredoxin → DATP + H2O + Oxidized thioredoxin  (cytosol)
   Genes: WP_013567621.1

84. Ribonucleoside triphosphate reductase  GTP (RNTR2), EC 1.17.4.2
   GTP + Reduced thioredoxin → DGTP + H2O + Oxidized thioredoxin  (cytosol)
   Genes: WP_013567621.1

85. Ribonucleoside-triphosphate reductase (GTP) (flavodoxin) (RNTR2c)
   GTP + Flavodoxin (reduced) - obsolete → DGTP + H2O + Flavodoxin (oxidized) - obsolete  (cytosol)